Proteasomal Pup-dependent pathway in Corynebacterium endometrii

Class: Protein degradation. Proteins placed by automatic annotation (unreviewed entries).

Other members. Genes: pafA (CENDO_05765, A0A4P7QFV5), pup (CENDO_05770, A0A4P7QHV7)
